Glycerophospholipid metabolism - Candidatus Nanopelagicus limnae
KEGG pathway abam00564
Organism: Candidatus Nanopelagicus limnae (Prokaryotes > Bacteria > Actinomycetota > Nanopelagicus)
Derived from the reference map by orthology, which does not show that the pathway is active here.
Class: Metabolism > Lipid metabolism

## Reactions
  Phosphatidate => CDP-diacylglycerol. CTP + Phosphatidate <=> Diphosphate + CDP-diacylglycerol (R01799, EC 2.7.7.41). Catalysed by phosphatidate cytidylyltransferase: B1s21122_04495.
  1,2-Diacyl-sn-glycerol => Phosphatidate. ATP + 1,2-Diacyl-sn-glycerol <=> ADP + Phosphatidate (R02240, EC 2.7.1.107). Catalysed by diacylglycerol kinase (ATP): B1s21122_03330.
  sn-Glycero-3-phosphocholine => sn-Glycerol 3-phosphate + Choline. sn-Glycero-3-phosphocholine + H2O <=> Choline + sn-Glycerol 3-phosphate (R01030, EC 3.1.4.46). Catalysed by glycerophosphoryl diester phosphodiesterase: B1s21122_00075.
  sn-Glycerol 3-phosphate <=> Glycerone phosphate. sn-Glycerol 3-phosphate + NAD+ <=> Glycerone phosphate + NADH + H+ (R00842, EC 1.1.1.94). Catalysed by glycerol-3-phosphate dehydrogenase (NAD(P)+): B1s21122_04120.
  1-Acyl-sn-glycerol 3-phosphate => Phosphatidate. Phosphatidate + CoA <=> 1-Acyl-sn-glycerol 3-phosphate + Acyl-CoA (R02241, EC 2.3.1.51). Catalysed by 1-acyl-sn-glycerol-3-phosphate acyltransferase: B1s21122_02595.
  sn-Glycerol 3-phosphate <=> Glycerone phosphate. sn-Glycerol 3-phosphate + NADP+ <=> Glycerone phosphate + NADPH + H+ (R00844, EC 1.1.1.94). Catalysed by glycerol-3-phosphate dehydrogenase (NAD(P)+): B1s21122_04120.
  sn-Glycero-3-phosphoethanolamine => Ethanolamine + sn-Glycerol 3-phosphate. sn-Glycero-3-phosphoethanolamine + H2O <=> Ethanolamine + sn-Glycerol 3-phosphate (R01470, EC 3.1.4.46). Catalysed by glycerophosphoryl diester phosphodiesterase: B1s21122_00075.
  CDP-diacylglycerol => Phosphatidylglycerophosphate. CDP-diacylglycerol + sn-Glycerol 3-phosphate <=> CMP + Phosphatidylglycerophosphate (R01801, EC 2.7.8.5). Catalysed by CDP-diacylglycerol---glycerol-3-phosphate 3-phosphatidyltransferase: pgsA (B1s21122_04315).
  CDP-diacylglycerol + Phosphatidylglycerol => Cardiolipin. Phosphatidylglycerol + CDP-diacylglycerol <=> Cardiolipin + CMP (R02030, EC 2.7.8.41). Catalysed by cardiolipin synthase (CMP-forming): B1s21122_03385.
